Protein glycosylation in Cynara cardunculus var. scolymus

Class: Protein modification. Proteins placed by automatic annotation (unreviewed entries).

Member: alpha-1,3-mannosyl-glycoprotein 2-beta-N-acetylglucosaminyltransferase (EC 2.4.1.101). Genes: Ccrd_001861 (A0A103XSI5), Ccrd_001346 (A0A124SDC8)
  N(4)-(alpha-D-Man-(1->3)-[alpha-D-Man-(1->3)-[alpha-D-Man-(1->6)]-alpha-D-Man-(1->6)]-beta-D-Man-(1->4)-beta-D-GlcNAc-(1->4)-beta-D-GlcNAc)-L-asparaginyl-[protein] (N-glucan mannose isomer 5A1,2) + UDP-N-acetyl-alpha-D-glucosamine = N(4)-{beta-D-GlcNAc-(1->2)-alpha-D-Man-(1->3)-[alpha-D-Man-(1->3)-[alpha-D-Man-(1->6)]-alpha-D-Man-(1->6)]-beta-D-Man-(1->4)-beta-D-GlcNAc-(1->4)-beta-D-GlcNAc}-L-asparaginyl-[protein] + UDP + H(+) [RHEA:11456]
Member: alpha-1,6-mannosyl-glycoprotein 2-beta-N-acetylglucosaminyltransferase (EC 2.4.1.143). Genes: Ccrd_010978 (A0A103YK88)
  an N(4)-{beta-D-GlcNAc-(1->2)-alpha-D-Man-(1->3)-[alpha-D-Man-(1->6)]-beta-D-Man-(1->4)-beta-D-GlcNAc-(1->4)-beta-D-GlcNAc}-L-asparaginyl-[protein] + UDP-N-acetyl-alpha-D-glucosamine = N(4)-{beta-D-GlcNAc-(1->2)-alpha-D-Man-(1->3)-[beta-D-GlcNAc-(1->2)-alpha-D-Man-(1->6)]-beta-D-Man-(1->4)-beta-D-GlcNAc-(1->4)-beta-D-GlcNAc}-L-asparaginyl-[protein] + UDP + H(+) [RHEA:12941]
Member: UDP-N-acetylglucosamine--dolichyl-phosphate N-acetylglucosaminephosphotransferase (EC 2.7.8.15). Genes: Ccrd_008141 (A0A103XFL6)
  a di-trans,poly-cis-dolichyl phosphate + UDP-N-acetyl-alpha-D-glucosamine = an N-acetyl-alpha-D-glucosaminyl-diphospho-di-trans,poly-cis-dolichol + UMP [RHEA:13289]
Member: lactoylglutathione lyase (EC 4.4.1.5). Genes: Ccrd_021589 (A0A118JZM8)
  (R)-S-lactoylglutathione = methylglyoxal + glutathione [RHEA:19069]
Member: dolichyl-diphosphooligosaccharide--protein glycotransferase (EC 2.4.99.18). Genes: Ccrd_004049 (A0A103XN92), Ccrd_016881 (A0A103Y945), Ccrd_013822 (A0A103YEW6)
  a di-trans,poly-cis-dolichyl diphosphooligosaccharide + L-asparaginyl-[protein] = N(4)-(oligosaccharide-(1->4)-N-acetyl-beta-D-glucosaminyl-(1->4)-N-acetyl-beta-D-glucosaminyl)-L-asparaginyl-[protein] + a di-trans,poly-cis-dolichyl diphosphate + H(+) [RHEA:22980]
Member: GDP-Man:Man2GlcNAc2-PP-dolichol alpha-1,6-mannosyltransferase (EC 2.4.1.257); GDP-Man:Man1GlcNAc2-PP-dolichol alpha-1,3-mannosyltransferase (EC 2.4.1.132). Genes: Ccrd_010838 (A0A103YKI3)
  an alpha-D-Man-(1->3)-beta-D-Man-(1->4)-beta-D-GlcNAc-(1->4)-alpha-D-GlcNAc-diphospho-di-trans,poly-cis-dolichol + GDP-alpha-D-mannose = an alpha-D-Man-(1->3)-[alpha-D-Man-(1->6)]-beta-D-Man-(1->4)-beta-D-GlcNAc-(1->4)-alpha-D-GlcNAc-diphospho-di-trans,poly-cis-dolichol + GDP + H(+) [RHEA:29519]
  a beta-D-Man-(1->4)-beta-D-GlcNAc-(1->4)-alpha-D-GlcNAc-diphospho-di-trans,poly-cis-dolichol + GDP-alpha-D-mannose = an alpha-D-Man-(1->3)-beta-D-Man-(1->4)-beta-D-GlcNAc-(1->4)-alpha-D-GlcNAc-diphospho-di-trans,poly-cis-dolichol + GDP + H(+) [RHEA:29515]
Member: GDP-Man:Man3GlcNAc2-PP-dolichol alpha-1,2-mannosyltransferase (EC 2.4.1.131). Genes: Ccrd_011669 (A0A103YIY5)
  an alpha-D-Man-(1->3)-[alpha-D-Man-(1->6)]-beta-D-Man-(1->4)-beta-D-GlcNAc-(1->4)-alpha-D-GlcNAc-diphospho-di-trans,poly-cis-dolichol + 2 GDP-alpha-D-mannose = an alpha-D-Man-(1->2)-alpha-D-Man-(1->2)-alpha-D-Man-(1->3)-[alpha-D-Man-(1->6)]-beta-D-Man-(1->4)-beta-D-GlcNAc-(1->4)-alpha-D-GlcNAc-diphospho-di-trans,poly-cis-dolichol + 2 GDP + 2 H(+) [RHEA:29523]
Member: ditrans,polycis-polyprenyl diphosphate synthase [(2E,6E)-farnesyl diphosphate specific] (EC 2.5.1.87). Genes: Ccrd_004714 (A0A103XLX5), Ccrd_019739 (A0A103Y3Q4)
  n isopentenyl diphosphate + (2E,6E)-farnesyl diphosphate = a di-trans,poly-cis-polyprenyl diphosphate + n diphosphate [RHEA:53008]
Other members. Genes: Ccrd_026447 (A0A103PZX5), Ccrd_025394 (A0A103XAZ1), Ccrd_025007 (A0A103XBK8), Ccrd_026353 (A0A103XD95), Ccrd_025863 (A0A103XDM9), Ccrd_024226 (A0A103XE40), Ccrd_008715 (A0A103XEM1), Ccrd_008508 (A0A103XF04), Ccrd_007733 (A0A103XGI8), Ccrd_006715 (A0A103XI87), Ccrd_006294 (A0A103XJ41), Ccrd_006235 (A0A103XJA7), Ccrd_006141 (A0A103XJP4), Ccrd_005692 (A0A103XK67), Ccrd_004313 (A0A103XMP9), Ccrd_002755 (A0A103XQT4), Ccrd_002024 (A0A103XS63), Ccrd_001928 (A0A103XSB1), Ccrd_000528 (A0A103XV30), Ccrd_021643 (A0A103Y072), Ccrd_019774 (A0A103Y3P0), Ccrd_019429 (A0A103Y4D8), Ccrd_018729 (A0A103Y5P3), Ccrd_017827 (A0A103Y7D3), Ccrd_014943 (A0A103YCR6), Ccrd_014929 (A0A103YCS2), Ccrd_013693 (A0A103YF42), Ccrd_012948 (A0A103YGL2), Ccrd_011417 (A0A103YJG0), Ccrd_011283 (A0A103YJP1), Ccrd_011116 (A0A103YK37), Ccrd_010787 (A0A103YKG6), Ccrd_009552 (A0A103YN08), Ccrd_009218 (A0A103YNI3), Ccrd_025317 (A0A118JRF7), Ccrd_025986 (A0A118JS69), Ccrd_008312 (A0A118JTF8), Ccrd_006722 (A0A118JUI9), Ccrd_004880 (A0A118JVH2), Ccrd_002747 (A0A118JW67), Ccrd_021944 (A0A118JZN1), Ccrd_021383 (A0A118JZT7), Ccrd_020643 (A0A118K0D7), Ccrd_017896 (A0A118K246), Ccrd_016129 (A0A118K387), Ccrd_011899 (A0A118K5V7), Ccrd_006236 (A0A124SBU6), Ccrd_019550 (A0A124SF55), Ccrd_016080 (A0A124SG87), Ccrd_015280 (A0A124SGG8), Ccrd_014346 (A0A124SGS4), Ccrd_010860 (A0A124SHV6)
